Gluconeogenesis in Prauserella flavalba

Class: Carbohydrate biosynthesis. Proteins placed by automatic annotation (unreviewed entries).

Member: phosphoenolpyruvate carboxykinase (GTP) (EC 4.1.1.32). Genes: pckG (BA062_01600, A0A318LVC4)
  oxaloacetate + GTP = phosphoenolpyruvate + GDP + CO2 [RHEA:10388]
Member: fructose-bisphosphatase (EC 3.1.3.11). Genes: BA062_15975 (A0A318LR88), BA062_14155 (A0A318M1W3)
  beta-D-fructose 1,6-bisphosphate + H2O = beta-D-fructose 6-phosphate + phosphate [RHEA:11064]
Member: pyruvate, water dikinase (EC 2.7.9.2). Genes: BA062_25335 (A0A318LLP5), BA062_13980 (A0A318LVL7)
  pyruvate + ATP + H2O = phosphoenolpyruvate + AMP + phosphate + 2 H(+) [RHEA:11364]
Member: triose-phosphate isomerase (EC 5.3.1.1). Genes: BA062_36365 (A0A318LGE9), tpiA (BA062_20810, A0A318LKX0)
  D-glyceraldehyde 3-phosphate = dihydroxyacetone phosphate [RHEA:18585]
